Lipid IV(A) biosynthesis in Melaminivora alkalimesophila

Class: Glycolipid biosynthesis. Proteins placed by automatic annotation (unreviewed entries).

Sub-pathway: lipid IV(A) from (3R)-3-hydroxytetradecanoyl-[acyl-carrier-protein] and UDP-N-acetyl-alpha-D-glucosamine
Step 1 of 6: acyl-[acyl-carrier-protein]--UDP-N-acetylglucosamine O-acyltransferase (EC 2.3.1.129). Genes: lpxA (DFR36_104250, A0A317RD85)
  a (3R)-hydroxyacyl-[ACP] + UDP-N-acetyl-alpha-D-glucosamine = a UDP-3-O-[(3R)-3-hydroxyacyl]-N-acetyl-alpha-D-glucosamine + holo-[ACP] [RHEA:67812]
Step 2 of 6: UDP-3-O-acyl-N-acetylglucosamine deacetylase (EC 3.5.1.108). Genes: lpxC (DFR36_102315, A0A317REJ2)
  a UDP-3-O-[(3R)-3-hydroxyacyl]-N-acetyl-alpha-D-glucosamine + H2O = a UDP-3-O-[(3R)-3-hydroxyacyl]-alpha-D-glucosamine + acetate [RHEA:67816]
Step 4 of 6: UDP-2,3-diacylglucosamine diphosphatase (EC 3.6.1.54). Genes: lpxH (DFR36_107106, A0A317R989)
  UDP-2-N,3-O-bis[(3R)-3-hydroxytetradecanoyl]-alpha-D-glucosamine + H2O = 2-N,3-O-bis[(3R)-3-hydroxytetradecanoyl]-alpha-D-glucosaminyl 1-phosphate + UMP + 2 H(+) [RHEA:25213]
Step 6 of 6: tetraacyldisaccharide 4'-kinase (EC 2.7.1.130). Genes: lpxK (DFR36_107129, A0A317R9I1)
  a lipid A disaccharide + ATP = a lipid IVA + ADP + H(+) [RHEA:67840]
